Organism: Paenibacillus contaminans. Proteins placed by automatic annotation (unreviewed entries).

Sub-pathway: IMP from hypoxanthine
Step 1 of 1: hypoxanthine phosphoribosyltransferase (EC 2.4.2.8). Genes: hpt (DQG23_39105, A0A329LNY8)
  IMP + diphosphate = hypoxanthine + 5-phospho-alpha-D-ribose 1-diphosphate [RHEA:17973]
  GMP + diphosphate = guanine + 5-phospho-alpha-D-ribose 1-diphosphate [RHEA:25424]

Pathway: IMP biosynthesis via salvage pathway (purine metabolism) in Paenibacillus contaminans.
